# DNA damage response > DNA repair polymerase activities > DNA polymerase zeta complex > REV7 processivity subunit

Organism: Arabidopsis thaliana
Source: MapMan bin assignment (Mercator4 X4, Ensembl Plants 39)

Genes assigned to this bin (1):
- REV7 (DNA-binding HORMA family protein)

Identifier: 14.4.6.2
Parent bin: DNA damage response > DNA repair polymerase activities > DNA polymerase zeta complex
